Pyridoxine 5'-phosphate biosynthesis in Sulfuritalea hydrogenivorans sk43H

Class: Cofactor biosynthesis. Proteins placed by automatic annotation (unreviewed entries).

Sub-pathway: pyridoxine 5'-phosphate from D-erythrose 4-phosphate
Step 3 of 5: phosphoserine transaminase (EC 2.6.1.52). Genes: serC (SUTH_01993, W0SG97)
  O-phospho-L-serine + 2-oxoglutarate = 3-phosphooxypyruvate + L-glutamate [RHEA:14329]
  4-(phosphooxy)-L-threonine + 2-oxoglutarate = (R)-3-hydroxy-2-oxo-4-phosphooxybutanoate + L-glutamate [RHEA:16573]
Step 4 of 5: 4-hydroxythreonine-4-phosphate dehydrogenase (EC 1.1.1.262). Genes: pdxA (SUTH_00781, W0SC28)
  4-(phosphooxy)-L-threonine + NAD(+) = 3-amino-2-oxopropyl phosphate + CO2 + NADH [RHEA:32275]
Step 5 of 5: pyridoxine 5'-phosphate synthase (EC 2.6.99.2). Genes: pdxJ (SUTH_02183, W0SJ22)
  3-amino-2-oxopropyl phosphate + 1-deoxy-D-xylulose 5-phosphate = pyridoxine 5'-phosphate + phosphate + 2 H2O + H(+) [RHEA:15265]
